Organism: Zymoseptoria tritici ST99CH_3D7. Proteins placed by automatic annotation (unreviewed entries).

Member: phosphatidylethanolamine N-methyltransferase (EC 2.1.1.17). Genes: ZT3D7_G9313 (A0A1X7S3E6)
  a 1,2-diacyl-sn-glycero-3-phosphoethanolamine + S-adenosyl-L-methionine = a 1,2-diacyl-sn-glycero-3-phospho-N-methylethanolamine + S-adenosyl-L-homocysteine + H(+) [RHEA:11164]
Member: phosphatidyl-N-methylethanolamine N-methyltransferase (EC 2.1.1.71). Genes: ZT3D7_G1433 (A0A1X7RFV6)
  a 1,2-diacyl-sn-glycero-3-phospho-N-methylethanolamine + S-adenosyl-L-methionine = a 1,2-diacyl-sn-glycero-3-phospho-N,N-dimethylethanolamine + S-adenosyl-L-homocysteine + H(+) [RHEA:32735]
  a 1,2-diacyl-sn-glycero-3-phospho-N,N-dimethylethanolamine + S-adenosyl-L-methionine = a 1,2-diacyl-sn-glycero-3-phosphocholine + S-adenosyl-L-homocysteine + H(+) [RHEA:32739]

Pathway: phosphatidylcholine biosynthesis (phospholipid metabolism) in Zymoseptoria tritici ST99CH_3D7.
